Organism: Reichenbachiella agariperforans. Proteins placed by automatic annotation (unreviewed entries).

Member: aldose 1-epimerase (EC 5.1.3.3). Genes: SAMN04488028_10351 (A0A1M6PUW0), SAMN04488028_107156 (A0A1M6UK53)
  alpha-D-glucose = beta-D-glucose [RHEA:10264]

Pathway: hexose metabolism (carbohydrate metabolism) in Reichenbachiella agariperforans.
